Tetrahydrofolate interconversion in Elsinoe ampelina

Class: One-carbon metabolism. Proteins placed by automatic annotation (unreviewed entries).

Member: glycine hydroxymethyltransferase (EC 2.1.2.1). Genes: BDZ85DRAFT_277017 (A0A6A6FXN3), BDZ85DRAFT_322213 (A0A6A6G1V5)
  (6R)-5,10-methylene-5,6,7,8-tetrahydrofolate + glycine + H2O = (6S)-5,6,7,8-tetrahydrofolate + L-serine [RHEA:15481]
Member: formate--tetrahydrofolate ligase (EC 6.3.4.3). Genes: BDZ85DRAFT_195709 (A0A6A6GEE6)
  (6S)-5,6,7,8-tetrahydrofolate + formate + ATP = (6R)-10-formyltetrahydrofolate + ADP + phosphate [RHEA:20221]
Other members. Genes: BDZ85DRAFT_241474 (A0A6A6G4H3), BDZ85DRAFT_236362 (A0A6A6GEM1)
